Organism: Cardamine hirsuta
Source: MapMan bin assignment (PLAZA 5.0)

Genes assigned to this bin (2):
- CARHR020560
- CARHR111870

MapMan bin: Lipid metabolism > lipid trafficking > endoplasmic reticulum-plasma membrane lipid transfer > endoplasmic reticulum-plasma membrane tethering protein (SYTa/b/c)
Identifier: 5.8.1.2
Parent bin: Lipid metabolism > lipid trafficking > endoplasmic reticulum-plasma membrane lipid transfer
